Glycine, serine, alanine, and threonine metabolism in Streptococcus peroris ATCC 700780
Subsystem of AGORA2 Streptococcus peroris ATCC 700780, a genome-scale metabolic model of Streptococcus peroris ATCC 700780, version 2.01. It holds 10 reactions and 10 genes.

reaction | equation | compartment | EC | gene rule | PMID
ASPKi: aspartate kinase, irreversible | L-aspartate + ATP -> 4-Phospho-L-aspartate + ADP | cytosol | - | 888746.3.1028.peg | -
ASAD: aspartate-semialdehyde dehydrogenase | L-Aspartate 4-semialdehyde + NADP+ + phosphate <-> 4-Phospho-L-aspartate + H+ + NADPH | cytosol | 1.2.1.11 | 888746.3.1602_2.peg | -
CHOLD: choline dehydrogenase | Choline + NAD+ -> betaine aldehyde + H+ + NADH | cytosol | 1.1.1.-, 1.1.1.1 | g.3605.peg.1436 or g.3605.peg.1015 | -
GCCb: glycine cleavage complex | S-Aminomethyldihydrolipoylprotein + 5,6,7,8-Tetrahydrofolate -> Dihydrolipolprotein + 5,10-Methylenetetrahydrofolate + Ammonium | cytosol | 2.1.2.10 | g.3605.peg.1166 | -
HSDx: homoserine dehydrogenase (NADH) | L-homoserine + NAD+ <-> L-Aspartate 4-semialdehyde + H+ + NADH | cytosol | 1.1.1.3 | 888746.3.379.peg | -
HSDy: homoserine dehydrogenase (NADPH) | L-homoserine + NADP+ <-> L-Aspartate 4-semialdehyde + H+ + NADPH | cytosol | 1.1.1.3 | 888746.3.379.peg | -
HSK: homoserine kinase | ATP + L-homoserine -> ADP + H+ + O-phosphonato-L-homoserine(2-) | cytosol | 2.7.1.39 | 888746.3.378_6.peg | -
THRS: Threonine Synthase | H2O + O-phosphonato-L-homoserine(2-) -> phosphate + L-threonine | cytosol | 4.2.3.1 | 888746.3.662.peg | -
THRD_L: L-Threonine Deaminase | L-threonine -> 2-Oxobutanoate + Ammonium | cytosol | 4.3.1.19 | 888746.3.1067_1.peg | -
PSP_L: Phosphoserine Phosphatase (L-Serine) | H2O + O-Phospho-L-serine -> phosphate + L-serine | cytosol | 3.1.3.3 | 888746.3.1585_4.peg | -